Purine salvage in endosymbiont of unidentified scaly snail isolate Monju

Genome GCF_000801295.1 (Gammaproteobacteria); 1 of 5 orthologous groups present.

- XapA, Purine nucleoside phosphorylase (COG0005; EC 2.4.2.1): EBS_RS06060 (WP_043107786.1, 246 aa)
Not found in this genome: DeoD (COG0813), Apt (COG0503), HptA (COG0634), Hpt1 (COG2236)
